Organism: Thermaerobacter marianensis DSM 12885, genome GCF_000184705.1 (Clostridia); 2 of 4 orthologous groups of one pathway present.

- SerA, Phosphoglycerate dehydrogenase (COG0111; EC 1.1.1.95): TMAR_RS02680 (WP_013494943.1, 571 aa), TMAR_RS05330 (WP_052299182.1, 368 aa), TMAR_RS05585 (WP_013495513.1, 321 aa)
  (2R)-3-phosphoglycerate + NAD(+) = 3-phosphooxypyruvate + NADH + H(+)
- GlyA, Glycine/serine hydroxymethyltransferase (COG0112; EC 2.1.2.1): TMAR_RS03875 (WP_013495177.1, 425 aa)
  (6R)-5,10-methylene-5,6,7,8-tetrahydrofolate + glycine + H2O = (6S)-5,6,7,8-tetrahydrofolate + L-serine
Not found in this genome: SerC (COG1932), SerB (COG0560)

Pathway or system: Serine biosynthesis.
